Glycolate biosynthesis in Asticcacaulis excentricus CB 48

Class: Organic acid metabolism. Proteins placed by automatic annotation (unreviewed entries).

Sub-pathway: glycolate from 2-phosphoglycolate
Step 1 of 1: phosphoglycolate phosphatase (EC 3.1.3.18). Genes: gph (Astex_1517, E8RQ81)
  2-phosphoglycolate + H2O = glycolate + phosphate [RHEA:14369]
